Redox Metabolism in Streptacidiphilus melanogenes NBRC 103184
Subsystem of EMBL GEMs Streptacidiphilus melanogenes NBRC 103184, a genome-scale metabolic model of Streptacidiphilus melanogenes NBRC 103184. It holds 6 reactions and 7 genes.
The model file names no subsystems; reactions are grouped by the subsystem or pathway that their identifiers have in BiGG, VMH, KEGG or MetaCyc, so a group may be only a fragment of its pathway.

- Mycothiol (reduced) + Bimane → 2 H+ + Bimane conjugated mycothiol (mtb) in the cytosol. BMNMSHS, no gene assigned.
- ATP + L-Cysteine + 1D-myo-inositol 2-deoxy-D-glucopyranoside → AMP + 2 H+ + Diphosphate + Cys-1D-myo-inositol 2-deoxy-D-glucopyranoside in the cytosol. Cys-1D-myo-inositol 2-deoxy-D-glucopyranoside synthase, encoded by WP_042381468.1.
- Hydrogen peroxide + Methanol → Formaldehyde + 2 H2O in the cytosol. Peroxidase (multiple substrates) (EC 1.11.1.7), encoded by WP_042378226.1.
- Formaldehyde + H2O + Nicotinamide adenine dinucleotide → Formate + 2 H+ + Nicotinamide adenine dinucleotide - reduced in the cytosol. Aldehyde dehydrogenase  formaldehyde  NAD (EC 1.2.1.46), encoded by WP_042377705.1 or WP_042380386.1 or WP_042383261.1 or WP_042390159.1.
- ATP + Coenzyme A + Formate → AMP + Formyl-CoA + Diphosphate in the cytosol. FORMCOAL, no gene assigned.
- Formyl-CoA + H2O → Coenzyme A + Formate + H+ in the cytosol. Formyl coa hydrolase (EC 3.1.2.10), encoded by WP_042387769.1.

Genes: WP_042377705.1, WP_042380386.1, WP_042383261.1, WP_042390159.1, WP_042381468.1, WP_042387769.1, WP_042378226.1